A KEGG organism pathway
Organism: Flavobacterium azooxidireducens (Prokaryotes > Bacteria > Bacteroidota > Flavobacterium)
Projected from a reference pathway through KEGG orthologs, so not all of it need apply to this organism.

[Reaction sequence 1 (genes listed for only part of it)]
(1) L-Tyrosine <=> 3-(4-Hydroxyphenyl)pyruvate. L-Tyrosine + 2-Oxoglutarate <=> 3-(4-Hydroxyphenyl)pyruvate + L-Glutamate (R00734, EC 2.6.1.1, 2.6.1.9). Catalysed by aspartate aminotransferase: M0M57_04105, M0M57_13155; histidinol-phosphate aminotransferase: hisC (M0M57_15310).
(2) 3-(4-Hydroxyphenyl)pyruvate => Homogentisate. 3-(4-Hydroxyphenyl)pyruvate + Oxygen <=> Homogentisate + CO2 (R02521, EC 1.13.11.27). Catalysed by 4-hydroxyphenylpyruvate dioxygenase: hppD (M0M57_07185).
(3) Homogentisate => 4-Maleylacetoacetate. Homogentisate + Oxygen <=> 4-Maleylacetoacetate (R02519, EC 1.13.11.5). Catalysed by homogentisate 1,2-dioxygenase: M0M57_07180.
(4) 4-Maleylacetoacetate => 4-Fumarylacetoacetate. Reaction R03181. No gene is listed for this step.
(5) 4-Fumarylacetoacetate => Acetoacetate + Fumarate. Acetoacetate + Fumarate <=> 4-Fumarylacetoacetate + H2O (R01364, EC 3.7.1.2). Catalysed by fumarylacetoacetase: fahA (M0M57_12860).

[Further reactions]
  2,5-Dihydroxybenzoate => Maleylpyruvate. 2,5-Dihydroxybenzoate + Oxygen <=> Maleylpyruvate (R02656, EC 1.13.11.4). Catalysed by gentisate 1,2-dioxygenase: M0M57_13535.

Name of this pathway: Tyrosine metabolism - Flavobacterium azooxidireducens
KEGG pathway faz00350
Class: Metabolism > Amino acid metabolism
